Autophagy - animal - Mytilus californianus (California mussel)
KEGG pathway mcaf04140
Organism: Mytilus californianus (California mussel) (Eukaryotes > Animals > other Protostomes > Mollusks)
The steps and any description are KEGG's general ones. This genome's genes are matched to them by orthology.
Class: Cellular Processes > Transport and catabolism

Autophagy (or macroautophagy) is a cellular catabolic pathway involving in protein degradation, organelle turnover, and non-selective breakdown of cytoplasmic components, which is evolutionarily conserved among eukaryotes and exquisitely regulated. This progress initiates with production of the autophagosome, a double-membrane intracellular structure of reticular origin that engulfs cytoplasmic contents and ultimately fuses with lysosomes for cargo degradation. Autophagy is regulated in response to extra- or intracellular stress and signals such as starvation, growth factor deprivation and ER stress. Constitutive level of autophagy plays an important role in cellular homeostasis and maintains quality control of essential cellular components.

Interactions and regulation (reference wiring, genes placed by orthology)
127719846 [PIK3CA_B_D] activates Phosphatidylinositol-3,4,5-trisphosphate by phosphorylation.
Phosphatidylinositol-3,4,5-trisphosphate activates 127709043 [PDPK1].
127709043 [PDPK1] activates 127732693 [AKT] by phosphorylation.
127708001 [PTEN] inhibits Phosphatidylinositol-3,4,5-trisphosphate by dephosphorylation.
127706468 [KRAS]/127731094 [MRAS]/127724198 [RRAS2] indirectly activates 127709043 [PDPK1].
127735535 [MAP2K1] activates 127712766 [ERK] by phosphorylation.
127724333 [SMCR8] activates 127722175 [RAB8A]/127736476 [RAB39B].
127722175 [RAB8A]/127736476 [RAB39B] binds GDP.
127722175 [RAB8A]/127736476 [RAB39B] binds GTP.
127739366 [PRKCD] activates 127707980 [JNK].
The complex of 127737409 [RRAGA_B] + 127732069 [RRAGC_D] activates the complex of 127709824 [RAPTOR] + 127720100 [MTOR] + 127707565 [MLST8].
The complex of 127709824 [RAPTOR] + 127720100 [MTOR] + 127707565 [MLST8] activates 127730738 [IGBP1] and 127711922 [RPS6KB].
The complex of 127709824 [RAPTOR] + 127720100 [MTOR] + 127707565 [MLST8] inhibits 127710480 [ULK2] by phosphorylation.
127730738 [IGBP1] activates 127709478 [PPP2C].
127709478 [PPP2C] inhibits 127710480 [ULK2] by dephosphorylation.
127710480 [ULK2] binds 127716565 [ATG101].
127710480 [ULK2] activates 127739396 [BECN] and 127724333 [SMCR8] by phosphorylation.
127739396 [BECN] activates 127734602 [PIK3C3].
127734602 [PIK3C3] activates 1-Phosphatidyl-D-myo-inositol by phosphorylation.
127728724 [RHEB] activates the complex of 127709824 [RAPTOR] + 127720100 [MTOR] + 127707565 [MLST8].
127707565 [MLST8] binds 127720100 [MTOR].
127734673 [STK11] activates 127733673 [PRKAA] by phosphorylation.
127733673 [PRKAA] inhibits 127709824 [RAPTOR] by phosphorylation.
127709824 [RAPTOR] binds 127720100 [MTOR].
127724229 [MAP3K7] activates 127733673 [PRKAA] by phosphorylation.
127727728 [PKA] inhibits 127733673 [PRKAA], 127710480 [ULK2] and 127702543 [GABARAP] group (127702543 [GABARAP], 127719879 [GABARAP], 127698995 [MAP1LC], 127706957 [MAP1LC]) by phosphorylation.
127701548 [ITPR1] inhibits 127739396 [BECN].
127712374 [VMP1] activates 127739396 [BECN].
127728313 [SH3GLB1] activates 127738484 [UVRAG] and 127730263 [ATG9].
127738484 [UVRAG] activates 127739396 [BECN].
127710270 [ERN1] indirectly activates 127707980 [JNK].
127733238 [DAPK] activates 127739396 [BECN] by phosphorylation.
127715678 [HMGB1] activates 127739396 [BECN].
127720666 [PIK3R4] activates 127734602 [PIK3C3].
127700046 [MTMR14] inhibits 1-Phosphatidyl-1D-myo-inositol 3-phosphate by dephosphorylation.
1-Phosphatidyl-1D-myo-inositol 3-phosphate activates 127709295 [WIPI1_2]/127707670 [WDR45]/127708705 [WDR45] and 127739264 [ZFYVE1].
127709295 [WIPI1_2]/127707670 [WDR45]/127708705 [WDR45] activates 127737783 [ATG16L1].
127735116 [ATG7] activates 127709972 [ATG12] and 127702543 [GABARAP] group.
127709972 [ATG12] binds 127724250 [ATG5].
127737783 [ATG16L1] binds the complex of 127724250 [ATG5] + 127709972 [ATG12].
127715294 [RAB33B] activates 127737783 [ATG16L1].
The complex of 127709972 [ATG12] + 127724250 [ATG5] + 127737783 [ATG16L1] activates 127737469 [ATG3].
The complex of 127709972 [ATG12] + 127724250 [ATG5] + 127737783 [ATG16L1] indirectly activates 127702543 [GABARAP] group.
127737469 [ATG3] activates 127702543 [GABARAP] group.
127739398 [ATG4] activates 127702543 [GABARAP] group.
Phosphatidylethanolamine binds 127702543 [GABARAP] group.
127702543 [GABARAP] group binds 127708473 [WDFY3].
127708473 [WDFY3] binds 127700422 [RP-L40e] group (127700422 [RP-L40e], 127738767 [RP-S27Ae], 127716405 [UBB_C], 127732905 [UBB_C]).
127702543 [GABARAP] group binds 127719558 [PLEKHM1], 127729204 [VPS16] group (127729204 [VPS16], 127704256 [VPS18], 127713005 [VPS33A], 127738308 [VPS39], 127730988 [VPS41]), 127738169 [BIRC6] and 127717910 [GORASP].
127729204 [VPS16] group binds 127721466 [RAB7A]/127721806 [RAB7A].
127719558 [PLEKHM1] binds 127721466 [RAB7A]/127721806 [RAB7A].

Genes
127719846: phosphatidylinositol 4,5-bisphosphate 3-kinase catalytic subunit alpha isoform-like isoform X1 [K00922; EC 2.7.1.153]
127709043: 3-phosphoinositide-dependent protein kinase 1-like [K06276; EC 2.7.11.1]
127732693: RAC serine/threonine-protein kinase-like isoform X1 [K04456; EC 2.7.11.1]
127708001: phosphatidylinositol 3,4,5-trisphosphate 3-phosphatase and dual-specificity protein phosphatase PTEN-like [K01110; EC 3.1.3.16, 3.1.3.48, 3.1.3.67]
127706468: GTPase HRas isoform X1 [K07827]
127731094: ras-related protein M-Ras-like [K07831]
127724198: ras-related protein R-Ras2-like [K07830]
127735535: dual specificity mitogen-activated protein kinase kinase 1-like isoform X1 [K04368; EC 2.7.12.2]
127712766: mitogen-activated protein kinase 1-like [K04371; EC 2.7.11.24]
127728724: GTP-binding protein Rheb-like [K07208]
127709824: regulatory-associated protein of mTOR-like isoform X1 [K07204]
127720100: serine/threonine-protein kinase mTOR-like isoform X1 [K07203; EC 2.7.11.1]
127707565: target of rapamycin complex subunit lst8-like [K08266]
127711922: ribosomal protein S6 kinase beta-1-like [K04688; EC 2.7.11.1]
127730738: immunoglobulin-binding protein 1-like [K17606]
127709478: serine/threonine-protein phosphatase 2A catalytic subunit beta isoform [K04382; EC 3.1.3.16]
127710480: serine/threonine-protein kinase unc-51-like [K08269; EC 2.7.11.1]
127716565: autophagy-related protein 101-like [K19730]
127709295: WD repeat domain phosphoinositide-interacting protein 2-like isoform X1 [K17908]
127707670: WD repeat domain phosphoinositide-interacting protein 4-like [K22991]
127708705: WD repeat domain phosphoinositide-interacting protein 3-like [K22991]
127730263: autophagy-related protein 9A-like [K17907]
127724333: guanine nucleotide exchange protein smcr8a-like [K23611]
127722175: ras-related protein Rab-8A isoform X1 [K07901]
127736476: ras-related protein Rab-39B-like [K07925]
127698700: ras-related protein Rab-1A isoform X1 [K07874]
127737409: ras-related GTP-binding protein A-like [K16185]
127732069: ras-related GTP-binding protein C-like isoform X1 [K16186]
127734673: serine/threonine-protein kinase stk11-like [K07298; EC 2.7.11.1]
127733673: 5'-AMP-activated protein kinase catalytic subunit alpha-2-like isoform X1 [K07198; EC 2.7.11.31]
127727728: cAMP-dependent protein kinase catalytic subunit alpha isoform X1 [K04345; EC 2.7.11.11]
127739366: protein kinase C delta type-like isoform X1 [K06068; EC 2.7.11.13]
127707980: stress-activated protein kinase JNK-like isoform X1 [K04440; EC 2.7.11.24]
127739396: beclin-1-like [K08334]
127720666: phosphoinositide 3-kinase regulatory subunit 4-like [K08333; EC 2.7.11.1]
127734602: phosphatidylinositol 3-kinase catalytic subunit type 3-like isoform X1 [K00914; EC 2.7.1.137]
127712374: vacuole membrane protein 1-like [K21248]
127738484: UV radiation resistance-associated gene protein-like [K21249]
127728313: endophilin-B1-like isoform X1 [K11248]
127724229: mitogen-activated protein kinase kinase kinase 7-like isoform X1 [K04427; EC 2.7.11.25]
127710270: serine/threonine-protein kinase/endoribonuclease IRE1-like [K08852; EC 2.7.11.1, 3.1.26.-]
127701548: inositol 1,4,5-trisphosphate receptor type 1-like isoform X1 [K04958]
127733238: death-associated protein kinase 1-like isoform X1 [K08803; EC 2.7.11.1]
127715678: high mobility group protein B2-like isoform X1 [K10802]
127731739: eukaryotic translation initiation factor 2 subunit 1-like [K03237]
127700046: myotubularin-related protein 14-like isoform X1 [K18086; EC 3.1.3.64, 3.1.3.95]
127739264: zinc finger FYVE domain-containing protein 1-like [K17603]
127709972: ubiquitin-like protein ATG12 [K08336]
127724250: autophagy protein 5-like [K08339]
127737783: autophagy-related protein 16-1-like isoform X1 [K17890]
127735116: ubiquitin-like modifier-activating enzyme ATG7 [K08337]
127737469: ubiquitin-like-conjugating enzyme ATG3 [K08343]
127715294: putative Ras-related protein Rab-33 [K07920]
127702543: gamma-aminobutyric acid receptor-associated protein-like 2 [K08341]
127719879: gamma-aminobutyric acid receptor-associated protein [K08341]
127698995: microtubule-associated proteins 1A/1B light chain 3C-like [K10435]
127706957: microtubule-associated proteins 1A/1B light chain 3B-like [K10435]
127739398: cysteine protease ATG4B-like [K08342; EC 3.4.22.-]
127708473: WD repeat and FYVE domain-containing protein 3-like isoform X1 [K22262]
127700422: ubiquitin-60S ribosomal protein L40 [K02927]
127738767: ubiquitin-40S ribosomal protein S27a [K02977]
127716405: polyubiquitin-C isoform X1 [K08770]
127732905: polyubiquitin-C-like isoform X1 [K08770]
127735696: synaptobrevin homolog YKT6-like [K08516]
127736237: syntaxin-7-like isoform X1 [K08488]
127719558: uncharacterized protein LOC127719558 isoform X1 [K23282]
127729204: vacuolar protein sorting-associated protein 16 homolog isoform X1 [K20180]
127704256: vacuolar protein sorting-associated protein 18 homolog [K20181]
127713005: vacuolar protein sorting-associated protein 33A-like isoform X1 [K20182]
127738308: vam6/Vps39-like protein [K20183]
127730988: vacuolar protein sorting-associated protein 41 homolog isoform X1 [K20184]
127738169: baculoviral IAP repeat-containing protein 6-like isoform X1 [K10586; EC 2.3.2.23]
127717910: Golgi reassembly-stacking protein 2-like [K26797]
127721466: ras-related protein rab7-like [K07897; EC 3.6.5.2]
127721806: ras-related protein rab7 [K07897; EC 3.6.5.2]
127706836: lysosomal aspartic protease-like isoform X1 [K01379; EC 3.4.23.5]
127706766: procathepsin L-like [K01365; EC 3.4.22.15]
127721780: procathepsin L-like [K01365; EC 3.4.22.15]
127722005: procathepsin L-like [K01365; EC 3.4.22.15]
127722190: procathepsin L-like [K01365; EC 3.4.22.15]
127722191: procathepsin L-like [K01365; EC 3.4.22.15]
127722192: procathepsin L-like [K01365; EC 3.4.22.15]
127724710: procathepsin L-like [K01365; EC 3.4.22.15]
127725379: procathepsin L-like [K01365; EC 3.4.22.15]
127725382: procathepsin L-like [K01365; EC 3.4.22.15]
127731789: procathepsin L-like [K01365; EC 3.4.22.15]
127726045: cathepsin B-like [K01363; EC 3.4.22.1]
